Reactions with no subsystem in Penicillium flavigenum (part 6 of 12)
Subsystem of Pflavigenum (Penicillium-GEMs), a genome-scale metabolic model of Penicillium flavigenum. It holds 2321 reactions and 1593 genes.

968. no name ENZRXN-12555 (4__HYDROXYPHENYLPYRUVATE__DIOXYGENASE__RXN)
   oxygen + 4-hydroxyphenylpyruvate => CO2 + homogentisate  (CCO-CYTOSOL)
   Genes: PENSP12T00000003258 or PENSP12T00000002398 or PENSP12T00000002471

969. no name ENZRXN-12569 (HOMOGENTISATE__12__DIOXYGENASE__RXN)
   homogentisate + oxygen => 4-maleyl-acetoacetate + H+  (CCO-CYTOSOL)
   Genes: PENSP12T00000002914

970. no name ENZRXN-12574 (MALEYLACETOACETATE__ISOMERASE__RXN)
   4-maleyl-acetoacetate => 4-fumaryl-acetoacetate  (CCO-CYTOSOL)
   Genes: PENSP12T00000009794

971. no name ENZRXN-12576 (FUMARYLACETOACETASE__RXN)
   4-fumaryl-acetoacetate + H2O => acetoacetate + fumarate + H+  (CCO-CYTOSOL)
   Genes: PENSP12T00000008604

972. no name PREPHENATEDEHYDRAT-ENZRXN (PREPHENATEDEHYDRAT__RXN)
   prephenate + H+ => CO2 + 2-oxo-3-phenylpropanoate + H2O  (CCO-CYTOSOL)
   Genes: PENSP12T00000007884

973. no name PABASYN-ENZRXN (PABASYN__RXN)
   chorismate + L-glutamine => 4-amino-4-deoxychorismate + L-glutamate  (CCO-CYTOSOL)

974. no name ENZRXN-9063 (ADCLY__RXN)
   4-amino-4-deoxychorismate => H+ + pyruvate + 4-aminobenzoate  (CCO-CYTOSOL)

975. no name AMINOBENZOATE-DECARBOXYLASE-RXN (AMINOBENZOATE__DECARBOXYLASE__RXN)
   H+ + 4-aminobenzoate <=> aniline + CO2  (CCO-CYTOSOL)

976. no name RXN-7927 (RXN__7927)
   anthranilate + H+ <=> aniline + CO2  (CCO-CYTOSOL)

977. p-aminobenzoate:hexaprenyldiphosphate heaxaprenyltransferase (RXN__14291)
   ALL-TRANS-HEXAPRENYL-DIPHOSPHATE_CCO-CYTOSOL + 4-aminobenzoate => 3-hexaprenyl-4-aminobenzoate + diphosphate  (CCO-CYTOSOL)
   Genes: PENSP12T00000002626

978. no name RXN-14226 (RXN__14226)
   6-(hydroxymethyl)-7,8-dihydropterin + 4-aminobenzoate <=> 7,8-dihydropteroate + H2O  (CCO-CYTOSOL)
   Genes: PENSP12T00000006609

979. no name ENZRXN-22994 (H2PTEROATESYNTH__RXN)
   (7,8-dihydropterin-6-yl)methyl diphosphate + 4-aminobenzoate => 7,8-dihydropteroate + diphosphate  (CCO-CYTOSOL)
   Genes: PENSP12T00000006609

980. no name ANTHRANSYN-ENZRXN (ANTHRANSYN__RXN)
   chorismate + L-glutamine => anthranilate + L-glutamate + H+ + pyruvate  (CCO-CYTOSOL)
   Genes: PENSP12T00000005962

981. no name ENZRXN0-6543 (PRTRANS__RXN)
   anthranilate + 5-phospho-alpha-D-ribose 1-diphosphate => N-(5-phosphoribosyl)-anthranilate + diphosphate  (CCO-CYTOSOL)
   Genes: PENSP12T00000008255

982. no name ENZRXN-2621 (PRAISOM__RXN)
   N-(5-phosphoribosyl)-anthranilate => 1-(o-carboxyphenylamino)-1'-deoxyribulose 5'-phosphate  (CCO-CYTOSOL)
   Genes: PENSP12T00000003568

983. no name ENZRXN-3684 (IGPSYN__RXN)
   1-(o-carboxyphenylamino)-1'-deoxyribulose 5'-phosphate + H+ => CO2 + (1S,2R)-1-C-(indol-3-yl)glycerol 3-phosphate + H2O  (CCO-CYTOSOL)
   Genes: PENSP12T00000003568

984. no name CHORPYRLY-RXN (CHORPYRLY__RXN)
   chorismate => 4-hydroxybenzoate_CCO-CYTOSOL + pyruvate  (CCO-CYTOSOL)
   Genes: unknown gene

985. no name ENZRXN-20156 (RXN__11368)
   4-hydroxybenzoate_CCO-CYTOSOL + an isoprenoid diphosphate <=> a 4-hydroxy-3-polyprenylbenzoate + diphosphate  (CCO-CYTOSOL)
   Genes: PENSP12T00000002626

986. polyisopentenylpyrolinate:4-hydroxybenzoate nonaprenyltransferase (r0506)
   4-hydroxybenzoate_CCO-CYTOSOL + an all-trans-polyisoprenyl diphosphate => a 4-hydroxy-3-polyprenylbenzoate + diphosphate  (CCO-CYTOSOL)
   Genes: PENSP12T00000002626

987. no name ENZRXN-14566 (RXN__9003)
   4-hydroxybenzoate_CCO-CYTOSOL + ALL-TRANS-HEXAPRENYL-DIPHOSPHATE_CCO-CYTOSOL => 3-HEXAPRENYL-4-HYDROXYBENZOATE_CCO-CYTOSOL + diphosphate  (CCO-CYTOSOL)
   Genes: PENSP12T00000002626

988. no name RXN3O-58 (RXN3O__58)
   3-HEXAPRENYL-4-HYDROXYBENZOATE_CCO-CYTOSOL + oxygen => 3-HEXAPRENYL-45-DIHYDROXYBENZOATE_CCO-CYTOSOL  (CCO-CYTOSOL)
   Genes: unknown gene

989. hexaprenyldihydroxybenzoate methyltransferase (2.1.1.114__RXN)
   3-HEXAPRENYL-45-DIHYDROXYBENZOATE_CCO-CYTOSOL + S-adenosyl-L-methionine => 3-HEXAPRENYL-4-HYDROXY-5-METHOXYBENZOATE_CCO-CYTOSOL + S-adenosyl-L-homocysteine + H+  (CCO-CYTOSOL)
   Genes: PENSP12T00000005781

990. no name RXN3O-73 (RXN3O__73)
   3-HEXAPRENYL-4-HYDROXY-5-METHOXYBENZOATE_CCO-CYTOSOL => 2-HEXAPRENYL-6-METHOXYPHENOL_CCO-CYTOSOL + CO2  (CCO-CYTOSOL)
   Genes: unknown gene

991. no name RXN3O-12 (RXN3O__12)
   2-HEXAPRENYL-6-METHOXYPHENOL_CCO-CYTOSOL + oxygen => 2-HEXAPRENYL-6-METHOXY-14-BENZOQUINOL_CCO-CYTOSOL + H2O  (CCO-CYTOSOL)
   Genes: unknown gene

992. no name RXN3O-54 (RXN3O__54)
   2-HEXAPRENYL-6-METHOXY-14-BENZOQUINOL_CCO-CYTOSOL + S-adenosyl-L-methionine => 2-HEXAPRENYL-3-METHYL-6-METHOXY-14-BENZ_CCO-CYTOSOL + S-adenosyl-L-homocysteine  (CCO-CYTOSOL)
   Genes: unknown gene

993. no name ENZRXN-14642 (RXN3O__75)
   2-HEXAPRENYL-3-METHYL-6-METHOXY-14-BENZ_CCO-CYTOSOL + NADPH + oxygen => 2-HEXAPRENYL-3-METHYL-5-HYDROXY-6-METHOX_CCO-CYTOSOL + NADP+ + H2O  (CCO-CYTOSOL)
   Genes: PENSP12T00000003763

994. 3-demethylubiquinol-6 3-O-methyltransferase (RXN3O__102)
   2-HEXAPRENYL-3-METHYL-5-HYDROXY-6-METHOX_CCO-CYTOSOL + S-adenosyl-L-methionine => S-adenosyl-L-homocysteine + H+ + UBIQUINOL-30_CCO-CYTOSOL  (CCO-CYTOSOL)
   Genes: PENSP12T00000005781

995. no name ENZRXN-6802 (ASPARTATEKIN__RXN)
   ATP + L-aspartate => ADP + L-aspartyl-4-phosphate  (CCO-CYTOSOL)
   Genes: PENSP12T00000010171

996. no name ENZRXN-12386 (ASPARTATE__SEMIALDEHYDE__DEHYDROGENASE__RXN)
   L-aspartyl-4-phosphate + NADPH + H+ => L-aspartate-semialdehyde + NADP+ + phosphate  (CCO-CYTOSOL)
   Genes: PENSP12T00000000370

997. no name ASPS-ENZRXN (ASPARTATE____TRNA__LIGASE__RXN)
   tRNAasp + ATP + L-aspartate => AMP + an L-aspartyl-[tRNAasp] + diphosphate  (CCO-CYTOSOL)
   Genes: PENSP12T00000001947 or PENSP12T00000009198 or PENSP12T00000010269

998. no name ENZRXN0-6318 (ASNSYNA__RXN)
   ammonium + ATP + L-aspartate => AMP + L-asparagine + diphosphate + H+  (CCO-CYTOSOL)
   Genes: PENSP12T00000009370

999. no name ENZRXN0-2802 (GLUTAMIN__RXN)
   L-glutamine + H2O => ammonium + L-glutamate  (CCO-CYTOSOL)
   Genes: PENSP12T00000004263

1000. no name ENZRXN66-367 (CTPSYN__RXN)
   ATP + L-glutamine + UTP + H2O => ADP + CTP + L-glutamate + 2 H+ + phosphate  (CCO-CYTOSOL)
   Genes: PENSP12T00000008181 or PENSP12T00000008719

1001. Imidazole glycerol phosphate synthase cyclase subunit (EC 4.1.3.-) (GLUTAMIDOTRANS__RXN)
   L-glutamine + phosphoribulosylformimino-AICAR-phosphate => 5-amino-1-(5-phospho-D-ribosyl)imidazole-4-carboxamide + D-erythro-imidazole-glycerol-phosphate + L-glutamate + H+  (CCO-CYTOSOL)
   Genes: PENSP12T00000002217

1002. no name IMIDPHOSDEHYD-ENZRXN (IMIDPHOSDEHYD__RXN)
   D-erythro-imidazole-glycerol-phosphate => imidazole acetol-phosphate + H2O  (CCO-CYTOSOL)
   Genes: PENSP12T00000004211

1003. no name ENZRXN-14935 (6.3.5.7__RXN)
   ATP + L-glutamine + an L-glutamyl-[tRNAGln] + H2O => ADP + an L-glutaminyl-[tRNAgln] + L-glutamate + H+ + phosphate  (CCO-CYTOSOL)
   Genes: PENSP12T00000009579

1004. no name ENZRXN66-581 (CARBPSYN__RXN)
   2 ATP + L-glutamine + hydrogencarbonate + H2O => 2 ADP + carbamoyl phosphate + L-glutamate + 2 H+ + phosphate  (CCO-CYTOSOL)
   Genes: PENSP12T00000007655 or (PENSP12T00000008249 and PENSP12T00000008465)

1005. no name ENZRXN-15097 (GLUTAMINE____TRNA__LIGASE__RXN)
   ATP + L-glutamine + a tRNAgln => AMP + an L-glutaminyl-[tRNAgln] + diphosphate  (CCO-CYTOSOL)
   Genes: PENSP12T00000006388

1006. no name PRPPAMIDOTRANS-ENZRXN (PRPPAMIDOTRANS__RXN)
   L-glutamine + 5-phospho-alpha-D-ribose 1-diphosphate + H2O => 5-phospho-beta-D-ribosylamine + L-glutamate + diphosphate  (CCO-CYTOSOL)
   Genes: PENSP12T00000001350

1007. no name GMP-SYN-GLUT-ENZRXN (GMP__SYN__GLUT__RXN)
   ATP + L-glutamine + H2O + XMP => AMP + L-glutamate + GMP + diphosphate + 2 H+  (CCO-CYTOSOL)
   Genes: PENSP12T00000005760

1008. no name ENZRXN-23083 (RXN__15682)
   3-benzyl-3,6 -bis(cysteinylglycine)- 6-(hydroxymethyl)-diketopiperazine + 2 H2O => 3-benzyl-3,6 -bis(cysteinyl)- 6-(hydroxymethyl)-diketopiperazine + 2 glycine  (CCO-CYTOSOL)
   Genes: PENSP12T00000002305

1009. no name ENZRXN-24090 (RXN__16927)
   2 rubrofusarin + NAD(P)H + oxygen + H+ => dimeric rubrofusarin + NAD(P)+ + 2 H2O  (CCO-CYTOSOL)
   Genes: PENSP12T00000004016

1010. no name ENZRXN-23804 (RXN__16583)
   fumiquinazoline F + NAD(P)H + oxygen + 2 H+ => fumiquinazoline F-indoline-3'-ol + NAD(P)+ + H2O  (CCO-CYTOSOL)
   Genes: PENSP12T00000005860

1011. no name _1.14.13.63-RXN (1.14.13.63__RXN)
   3-hydroxyphenylacetate + NAD(P)H + oxygen + H+ => homogentisate + NAD(P)+ + H2O  (CCO-CYTOSOL)
   Genes: PENSP12T00000002150

1012. no name ENZRXN-23126 (RXN__15836)
   alpha-cyclopiazonate + NAD(P)H + oxygen + H+ => 2-oxocyclopiazonate + NAD(P)+ + H2O  (CCO-CYTOSOL)
   Genes: PENSP12T00000002261 or PENSP12T00000005602 or PENSP12T00000010302

1013. no name _1.14.13.84-RXN (1.14.13.84__RXN)
   4-hydroxyacetophenone + NAD(P)H + oxygen => 4-hydroxyphenylacetate + NAD(P)+ + H2O  (CCO-CYTOSOL)
   Genes: PENSP12T00000002912

1014. no name ENZRXN66-18789 (RXN0__5114_2)
   3-phospho-L-serine + H2O => phosphate + L-serine  (CCO-CYTOSOL)
   Genes: PENSP12T00000006881

1015. no name ENZRXN3O-1235 (1.5.1.7__RXN)
   NAD+ + L-saccharopine + H2O => 2-oxoglutarate + L-lysine + NADH + H+  (CCO-CYTOSOL)
   Genes: PENSP12T00000002643

1016. no name LYSS-ENZRXN (LYSINE____TRNA__LIGASE__RXN)
   ATP + L-lysine + a tRNAlys => AMP + an L-lysyl-[tRNAlys] + diphosphate  (CCO-CYTOSOL)
   Genes: PENSP12T00000007569

1017. no name ENZRXN3O-1335 (ORNDECARBOX__RXN)
   L-ornithine + H+ => CO2 + putrescine  (CCO-CYTOSOL)
   Genes: PENSP12T00000003291

1018. no name ENZRXN-11900 (SPERMIDINESYN__RXN)
   putrescine + S-adenosyl 3-(methylthio)propylamine => S-methyl-5'-thioadenosine + H+ + spermidine  (CCO-CYTOSOL)

1019. no name ENZRXN-1482 (5__METHYLTHIOADENOSINE__PHOSPHORYLASE__RXN)
   S-methyl-5'-thioadenosine + phosphate => adenine + S-methyl-5-thio-alpha-D-ribose 1-phosphate  (CCO-CYTOSOL)
   Genes: PENSP12T00000002064 or PENSP12T00000007625

1020. S-methyl-5-thio-D-ribulose-1-phosphate hydro-lyase (r0608)
   S-methyl-5-thio-alpha-D-ribose 1-phosphate => 5-(methylthio)-2,3-dioxopentyl 1-phosphate + H2O  (CCO-CYTOSOL)
   Genes: unknown gene

1021. no name ENZRXN-21713 (R82__RXN)
   5-(methylthio)-2,3-dioxopentyl 1-phosphate => 2-HYDROXY-3-KETO-5-METHYLTHIO-1-PHOSPHOP_CCO-CYTOSOL no name + H+  (CCO-CYTOSOL)

1022. no name ENZRXN-21714 (R83__RXN)
   2-HYDROXY-3-KETO-5-METHYLTHIO-1-PHOSPHOP_CCO-CYTOSOL no name + H2O => 1,2-dihydroxy-5-(methylthio)pent-1-en-3-one + phosphate  (CCO-CYTOSOL)

1023. no name ENZRXN-1483 (R147__RXN)
   1,2-dihydroxy-5-(methylthio)pent-1-en-3-one + oxygen => 4-(methylthio)-2-oxobutanoate + formate + H+  (CCO-CYTOSOL)
   Genes: PENSP12T00000007124

1024. no name ENZRXN-1502 (5.3.1.23__RXN)
   S-methyl-5-thio-alpha-D-ribose 1-phosphate => 5-methylthioribulose 1-phosphate  (CCO-CYTOSOL)
   Genes: PENSP12T00000002672

1025. no name ENZRXN-9652 (RXN__10747)
   oxygen + spermidine + H2O => 4-aminobutanal + propane-1,3-diamine + hydrogen peroxide  (CCO-CYTOSOL)
   Genes: PENSP12T00000003357

1026. no name ENZRXN-11889 (AMINOBUTDEHYDROG__RXN)
   4-aminobutanal + NAD+ + H2O => 4-aminobutanoate + NADH + 2 H+  (CCO-CYTOSOL)
   Genes: PENSP12T00000006219 or PENSP12T00000006533 or PENSP12T00000009856

1027. no name ENZRXN-23715 (RXN__16500)
   ATP + linoleyl-[acp] + L-ornithine => ADP + lineolate-L-ornithyl-[acp] + H+ + phosphate  (CCO-CYTOSOL)
   Genes: PENSP12T00000005066

1028. exhinocandin synthetase (RXN__16501)
   ATP + lineolate-L-ornithyl-[acp] + L-threonine => ADP + linoleoyl-L-ornithyl-L-threonyl-[acp] + H+ + phosphate  (CCO-CYTOSOL)
   Genes: PENSP12T00000005066

1029. no name ENZRXN-23717 (RXN__16502)
   ATP + linoleoyl-L-ornithyl-L-threonyl-[acp] + trans-4-hydroxy-L-proline => ADP + lineolate-L-ornithine-L-threonine-trans-hydroxy-L-prolyl-[acp] + H+ + phosphate  (CCO-CYTOSOL)
   Genes: PENSP12T00000005066

1030. no name ENZRXN-23718 (RXN__16503)
   ATP + 3-hydroxy-L-homotyrosine + lineolate-L-ornithine-L-threonine-trans-hydroxy-L-prolyl-[acp] => ADP + lineolate-L-ornithine-L-threonine-trans-hydroxy-L-proline-3-hydroxy-L-homotyrosyl-[acp] + H+ + phosphate  (CCO-CYTOSOL)
   Genes: PENSP12T00000005066

1031. no name ENZRXN-23719 (RXN__16504)
   ATP + lineolate-L-ornithine-L-threonine-trans-hydroxy-L-proline-3-hydroxy-L-homotyrosyl-[acp] + L-threonine => ADP + lineolate-L-ornithine-L-threonine-trans-hydroxy-L-proline-3-hydroxy-L-homotyrosine-L-threonyl-[acp] + H+ + phosphate  (CCO-CYTOSOL)
   Genes: PENSP12T00000005066

1032. no name ENZRXN-23720 (RXN__16505)
   ATP + lineolate-L-ornithine-L-threonine-trans-hydroxy-L-proline-3-hydroxy-L-homotyrosine-L-threonyl-[acp] + 4-methyl-3-hydroxy-proline => ADP + lineolate-L-ornithine-L-threonine-trans-hydroxy-L-proline-3-hydroxy-L-homotyrosine-L-threonine-4-methyl-3-hydroxy-prolyl-[acp] + H+ + phosphate  (CCO-CYTOSOL)
   Genes: PENSP12T00000005066

1033. no name ENZRXN-1448 (UREASE__RXN)
   2 H+ + urea + H2O => 2 ammonium + CO2  (CCO-CYTOSOL)
   Genes: PENSP12T00000000991 or PENSP12T00000002571

1034. no name CYANAMIDE-HYDRATASE-RXN (CYANAMIDE__HYDRATASE__RXN)
   urea <=> cyanamide + H2O  (CCO-CYTOSOL)
   Genes: PENSP12T00000002722 or PENSP12T00000005111

1035. no name ENZRXN3O-319 (UREA__CARBOXYLASE__RXN)
   ATP + CO2 + urea + H2O => ADP + urea-1-carboxylate + 2 H+ + phosphate  (CCO-CYTOSOL)
   Genes: PENSP12T00000007522

1036. no name ENZRXN3O-933 (ALLOPHANATE__HYDROLASE__RXN)
   urea-1-carboxylate + 3 H+ + H2O => 2 ammonium + 2 CO2  (CCO-CYTOSOL)
   Genes: PENSP12T00000000779 or PENSP12T00000007522

1037. no name ENZRXN-23334 (RXN__16089)
   L-arginine + 2 ATP + (S)-1-pyrroline-5-carboxylate + S-adenosyl-L-methionine => S-adenosyl-L-homocysteine + 2 AMP + peramine + 2 diphosphate + 2 H+ + H2O  (CCO-CYTOSOL)
   Genes: PENSP12T00000002020

1038. no name ENZRXN-20623 (5.4.99.17__RXN)
   squalene => hop-22(29)-ene  (CCO-CYTOSOL)
   Genes: PENSP12T00000000825 or PENSP12T00000005980

1039. squalene,hydrogen-donor:oxygen oxidoreductase (2,3-epoxidizing) (r1127)
   NADP+ + oxygen + squalene => (3S)-2,3-epoxy-2,3-dihydrosqualene + NADPH + H2O  (CCO-CYTOSOL)
   Genes: PENSP12T00000005207

1040. no name ENZRXN3O-1213 (LANOSTEROL__SYNTHASE__RXN)
   (3S)-2,3-epoxy-2,3-dihydrosqualene <=> lanosterol  (CCO-CYTOSOL)
   Genes: PENSP12T00000004827

1041. lanosterol O-acyltransferase (RXN__15132)
   lanosterol + oleoyl-CoA => CoA + lanosteryl oleate  (CCO-CYTOSOL)
   Genes: PENSP12T00000008092

1042. lanosterol esterase (RXN__15133)
   lanosteryl oleate + H2O => lanosterol + oleate + H+  (CCO-CYTOSOL)
   Genes: PENSP12T00000008774

1043. no name ENZRXN-15572 (RXN3O__130)
   lanosterol + 3 NADPH + 3 oxygen + 2 H+ => 4,4-dimethyl-cholesta-8,12,24-trienol + formate + 3 NADP+ + 4 H2O  (CCO-CYTOSOL)
   Genes: PENSP12T00000009014

1044. 14-demethyllanosterol Delta14 reductase (RXN66__306)
   4,4-dimethyl-cholesta-8,12,24-trienol + NADPH + H+ => 4,4-dimethylzymosterol + NADP+  (CCO-CYTOSOL)
   Genes: PENSP12T00000008768

1045. no name ENZRXN-20431 (RXN__13423)
   ethanol + oleate + H+ <=> ethyl oleate + H2O  (CCO-CYTOSOL)
   Genes: PENSP12T00000004002 or PENSP12T00000004308 or PENSP12T00000005156 or PENSP12T00000005928 or PENSP12T00000008672 or PENSP12T00000008787

1046. no name ENZRXN-15723 (RXN__4961)
   squalene + H2O => hopan-22-ol  (CCO-CYTOSOL)
   Genes: PENSP12T00000000825 or PENSP12T00000005980

1047. no name ENZRXN-14320 (SQUALENE__MONOOXYGENASE__RXN)
   oxygen + a reduced [NADPH-hemoprotein reductase] + squalene => (3S)-2,3-epoxy-2,3-dihydrosqualene + an oxidized [NADPH-hemoprotein reductase] + H2O  (CCO-CYTOSOL)
   Genes: PENSP12T00000005207

1048. no name ENZRXN-13719 (PHOSPHORIBULOKINASE__RXN)
   ATP + D-ribulose 5-phosphate => ADP + D-ribulose-1,5-bisphosphate + H+  (CCO-CYTOSOL)

1049. D-ribulose-1,5-bisphosphate cleaving dioxygenase (RXN__961)
   D-ribulose-1,5-bisphosphate + oxygen => 2-phosphoglycolate + 3-phospho-D-glycerate + 2 H+  (CCO-CYTOSOL)

1050. no name ENZRXN-122 (RIBULOSE__BISPHOSPHATE__CARBOXYLASE__RXN)
   CO2 + D-ribulose-1,5-bisphosphate + H2O => 2 3-phospho-D-glycerate + 2 H+  (CCO-CYTOSOL)

1051. no name DARAB5PISOM-ENZRXN (DARAB5PISOM__RXN)
   D-ribulose 5-phosphate => aldehydo-D-arabinose 5-phosphate  (CCO-CYTOSOL)
   Genes: PENSP12T00000001049

1052. no name RIBULP3EPIM-ENZRXN (RIBULP3EPIM__RXN)
   D-ribulose 5-phosphate <=> D-xylulose 5-phosphate  (CCO-CYTOSOL)
   Genes: PENSP12T00000000821

1053. no name ENZRXN-13924 (PHOSPHOKETOLASE__RXN)
   phosphate + D-xylulose 5-phosphate => acetyl phosphate + D-glyceraldehyde 3-phosphate + H2O  (CCO-CYTOSOL)
   Genes: PENSP12T00000010267

1054. no name 6PGLUCONDEHYDROG-ENZRXN (RXN__9952)
   D-gluconate 6-phosphate + NADP+ => CO2 + NADPH + D-ribulose 5-phosphate  (CCO-CYTOSOL)
   Genes: PENSP12T00000002064

1055. no name ENZRXN0-8169 (RXN0__5185_2)
   D-gluconate 6-phosphate + H2O => D-gluconate + phosphate  (CCO-CYTOSOL)
   Genes: PENSP12T00000008689

1056. no name MALIC-NADP-ENZRXN (MALIC__NADP__RXN)
   (S)-malate + NADP+ => CO2 + NADPH + pyruvate  (CCO-CYTOSOL)
   Genes: PENSP12T00000008153 or PENSP12T00000010167

1057. no name ENZRXN-23983 (1.1.1.39__RXN)
   (S)-malate + NAD+ => CO2 + NADH + pyruvate  (CCO-CYTOSOL)
   Genes: PENSP12T00000008153

1058. no name ENZRXN0-7604 (RXN0__7010)
   GS-methylhydroquinone + glutathione => methyl-p-hydroquinone + glutathione disulfide  (CCO-CYTOSOL)
   Genes: PENSP12T00000001277 or PENSP12T00000008678

1059. no name ENZRXN-10021 (GLUTATHIONE__PEROXIDASE__RXN)
   2 glutathione + hydrogen peroxide => glutathione disulfide + 2 H2O  (CCO-CYTOSOL)
   Genes: PENSP12T00000003298

1060. no name ENZRXN0-7207 (RXN0__6256)
   2-hydroxyethyldisulfide + 2 glutathione => 2 2-mercaptoethanol + glutathione disulfide  (CCO-CYTOSOL)
   Genes: PENSP12T00000002322 or PENSP12T00000008359

1061. no name ENZRXN66-19833 (THREDEHYD__RXN)
   L-threonine => 2-oxobutanoate + ammonium  (CCO-CYTOSOL)
   Genes: PENSP12T00000005303 or PENSP12T00000010998

1062. no name THREONINE-RACEMASE-RXN (THREONINE__RACEMASE__RXN)
   L-threonine <=> D-threonine  (CCO-CYTOSOL)

1063. no name THREODEHYD-ENZRXN (THREODEHYD__RXN)
   NAD+ + L-threonine => L-2-amino-3-oxobutanoate + NADH + H+  (CCO-CYTOSOL)
   Genes: PENSP12T00000000566

1064. no name THRS-ENZRXN (THREONINE____TRNA__LIGASE__RXN)
   ATP + L-threonine + a tRNAthr => AMP + an L-threonyl-[tRNAthr] + diphosphate  (CCO-CYTOSOL)
   Genes: PENSP12T00000010557

1065. no name PROS-ENZRXN (PROLINE____TRNA__LIGASE__RXN)
   ATP + L-proline + a tRNApro => AMP + an L-prolyl-[tRNApro] + diphosphate  (CCO-CYTOSOL)
   Genes: PENSP12T00000010874

1066. no name ENZRXN-901 (PROLINE__RACEMASE__RXN)
   L-proline => D-proline  (CCO-CYTOSOL)
   Genes: PENSP12T00000009292

1067. L-proline:NADP+ 5-oxidoreductase (r0579)
   (S)-1-pyrroline-5-carboxylate + NADPH => NADP+ + L-proline  (CCO-CYTOSOL)
   Genes: PENSP12T00000009643

1068. no name ENZRXN-1341 (ACETYLORNDEACET__RXN)
   N-acetyl-L-ornithine + H2O => acetate + L-ornithine  (CCO-CYTOSOL)
   Genes: PENSP12T00000003369

1069. no name ENZRXN-984 (RXN__865)
   (R)-benzylsuccinyl-CoA + an oxidized electron-transfer flavoprotein + H+ => a reduced electron-transfer flavoprotein + (E)-2-benzylidenesuccinyl-CoA  (CCO-CYTOSOL)
   Genes: PENSP12T00000002841 or PENSP12T00000006959

1070. no name ENZRXN-21369 (RXN__13615)
   decanoyl-CoA + an oxidized electron-transfer flavoprotein + H+ => a reduced electron-transfer flavoprotein + trans-dec-2-enoyl-CoA  (CCO-CYTOSOL)
   Genes: PENSP12T00000000594

1071. no name ENZRXN-20736 (RXN__13616)
   trans-dec-2-enoyl-CoA + H2O => (S)-3-hydroxydecanoyl-CoA  (CCO-CYTOSOL)
   Genes: PENSP12T00000005546 or PENSP12T00000006991

1072. no name ENZRXN-20737 (RXN__12490)
   (S)-3-hydroxydecanoyl-CoA + NAD+ => 3-oxodecanoyl-CoA + NADH + H+  (CCO-CYTOSOL)
   Genes: PENSP12T00000002887 or PENSP12T00000011037

1073. no name ENZRXN-20738 (RXN__13617)
   CoA + 3-oxodecanoyl-CoA => acetyl-CoA + octanoyl-CoA  (CCO-CYTOSOL)
   Genes: PENSP12T00000006760 or PENSP12T00000008013

1074. no name ENZRXN-22038 (RXN__14805)
   (3R)-hydroxydecanoyl-CoA <=> trans-dec-2-enoyl-CoA + H2O  (CCO-CYTOSOL)
   Genes: PENSP12T00000004577

1075. no name DIENOYLCOAREDUCT-ENZRXN (DIENOYLCOAREDUCT__RXN)
   NADP+ + trans-dec-2-enoyl-CoA <=> NADPH + H+ + trans-Delta2, cis-Delta4-decadienoyl-CoA  (CCO-CYTOSOL)
   Genes: PENSP12T00000000030

1076. no name GLYCEROL-2-DEHYDROGENASE-NADP+-RXN (GLYCEROL__2__DEHYDROGENASE__NADP+__RXN)
   glycerol + NADP+ <=> dihydroxyacetone + NADPH + H+  (CCO-CYTOSOL)
   Genes: PENSP12T00000005587

1077. no name ENZRXN-17874 (RXN__8813)
   isopentenyl diphosphate + geranylgeranyl diphosphate => geranylfarnesyl diphosphate + diphosphate  (CCO-CYTOSOL)
   Genes: PENSP12T00000003959

1078. no name ENZRXN-24325 (RXN__17161)
   geranylfarnesyl diphosphate => stellata-2,6,19-triene + diphosphate  (CCO-CYTOSOL)
   Genes: unknown gene

1079. no name ENZRXN-24326 (RXN__17162)
   stellata-2,6,19-triene + NADPH + oxygen + H+ => stellatic alcohol + NADP+ + H2O  (CCO-CYTOSOL)
   Genes: unknown gene

1080. no name ENZRXN-24327 (RXN__17163)
   stellatic alcohol + NADPH + oxygen + H+ => stellatic aldehyde + NADP+ + 2 H2O  (CCO-CYTOSOL)
   Genes: unknown gene

1081. no name ENZRXN-24328 (RXN__17164)
   stellatic aldehyde + NADPH + oxygen => stellatate + NADP+ + H2O  (CCO-CYTOSOL)
   Genes: unknown gene

1082. no name ENZRXN-12472 (GPPSYN__RXN)
   dimethylallyl diphosphate + isopentenyl diphosphate => geranyl diphosphate + diphosphate  (CCO-CYTOSOL)
   Genes: PENSP12T00000010560

1083. no name ENZRXN-24208 (FPPSYN__RXN)
   isopentenyl diphosphate + geranyl diphosphate => (2E,6E)-farnesyl diphosphate + diphosphate  (CCO-CYTOSOL)

1084. squalene synthase (r1126)
   2 (2E,6E)-farnesyl diphosphate + NADPH => NADP+ + 2 diphosphate + squalene  (CCO-CYTOSOL)
   Genes: PENSP12T00000010490

1085. heme o biosynthesis (HEMEOSYN__RXN)
   (2E,6E)-farnesyl diphosphate + heme b + H2O <=> heme o + diphosphate  (CCO-CYTOSOL)
   Genes: PENSP12T00000005013

1086. no name ENZRXN-19103 (ARISTOLOCHENE__SYNTHASE__RXN)
   (2E,6E)-farnesyl diphosphate => aristolochene + diphosphate  (CCO-CYTOSOL)
   Genes: PENSP12T00000004274

1087. no name ENZRXN-12493 (2.5.1.58__RXN)
   (2E,6E)-farnesyl diphosphate + a [protein]-L-cysteine <=> diphosphate + a [protein] S-farnesyl-L-cysteine  (CCO-CYTOSOL)
   Genes: PENSP12T00000002973 and PENSP12T00000006656

1088. no name TRANS-PENTAPRENYLTRANSFERASE-RXN (TRANS__PENTAPRENYLTRANSFERASE__RXN)
   3 isopentenyl diphosphate + (2E,6E)-farnesyl diphosphate => ALL-TRANS-HEXAPRENYL-DIPHOSPHATE_CCO-CYTOSOL + 3 diphosphate  (CCO-CYTOSOL)
   Genes: unknown gene

1089. 3,4-dihydroxybenzoate: hexaprenyl-diphosphate hexaprenyltransferase (RXN__14319)
   protocatechuate + ALL-TRANS-HEXAPRENYL-DIPHOSPHATE_CCO-CYTOSOL => 3-HEXAPRENYL-45-DIHYDROXYBENZOATE_CCO-CYTOSOL + diphosphate  (CCO-CYTOSOL)
   Genes: PENSP12T00000002626

1090. no name ENZRXN-21517 (RXN__14322)
   ALL-TRANS-HEXAPRENYL-DIPHOSPHATE_CCO-CYTOSOL + 4-amino-3-methoxybenzoate => 3-hexaprenyl-4-amino-5-methoxybenzoate + diphosphate  (CCO-CYTOSOL)
   Genes: PENSP12T00000002626

1091. no name ENZRXN-21516 (RXN__14320)
   ALL-TRANS-HEXAPRENYL-DIPHOSPHATE_CCO-CYTOSOL + vanillate => 3-HEXAPRENYL-4-HYDROXY-5-METHOXYBENZOATE_CCO-CYTOSOL + diphosphate  (CCO-CYTOSOL)
   Genes: PENSP12T00000002626

1092. no name ENZRXN-12792 (IPPISOM__RXN)
   isopentenyl diphosphate <=> dimethylallyl diphosphate  (CCO-CYTOSOL)
   Genes: PENSP12T00000009702

1093. cAATRP prenyltransferase (RXN__15812)
   cyclo-acetoacetyl-L-tryptophan + dimethylallyl diphosphate => beta-cyclopiazonate + diphosphate  (CCO-CYTOSOL)
   Genes: PENSP12T00000009947

1094. no name ENZRXN-23013 (RXN__15668)
   (R)-benzodiazepinedione + dimethylallyl diphosphate => aszonalenin + diphosphate  (CCO-CYTOSOL)
   Genes: PENSP12T00000000053

1095. no name ENZRXN-23360 (RXN__16105)
   6-hydroxy-deoxybrevianamide E + dimethylallyl diphosphate => notoamide S + diphosphate  (CCO-CYTOSOL)
   Genes: PENSP12T00000000053

1096. no name ENZRXN-22762 (RXN__15502)
   paxilline + 2 dimethylallyl diphosphate => 21,22-diprenylpaxilline + 2 diphosphate  (CCO-CYTOSOL)
   Genes: PENSP12T00000003418

1097. no name ENZRXN-6243 (RXN0__6274)
   dimethylallyl diphosphate + an adenosine37 in tRNA => N6-dimethylallyladenosine37 in tRNA + diphosphate  (CCO-CYTOSOL)
   Genes: PENSP12T00000004841

1098. no name MEVALDATE-REDUCTASE-RXN (MEVALDATE__REDUCTASE__RXN)
   (R)-mevalonate + NAD+ <=> mevaldate + NADH + H+  (CCO-CYTOSOL)
   Genes: PENSP12T00000007472

1099. no name ENZRXN-12270 (HYDROXYMETHYLGLUTARYL__COA__REDUCTASE__RXN)
   CoA + (R)-mevalonate + 2 NAD+ => (S)-3-hydroxy-3-methylglutaryl-CoA + 2 NADH + 2 H+  (CCO-CYTOSOL)
   Genes: PENSP12T00000009216

1100. no name RXN-16022 (RXN__16022)
   (2E,8Z,11Z,14Z,17Z)-icosa-2,8,11,14,17-pentaenoyl-CoA + a reduced electron acceptor => an oxidized electron acceptor + (8Z,11Z,14Z,17Z)-icosa-8,11,14,17-tetraenoyl-CoA  (CCO-CYTOSOL)
   Genes: PENSP12T00000002428

1101. no name ENZRXN-20646 (RXN__13553)
   dihydrogeodin + a reduced electron acceptor + oxygen + 2 H+ => an oxidized electron acceptor + geodin + 2 H2O  (CCO-CYTOSOL)
   Genes: PENSP12T00000008458

1102. 2-naphthoyl-coenzyme A reductase (RXN__15001)
   2-naphthoyl-CoA + a reduced electron acceptor => an oxidized electron acceptor + 5,6-dihydro-2-naphthoyl-CoA  (CCO-CYTOSOL)
   Genes: PENSP12T00000002594 or PENSP12T00000003342

1103. no name ENZRXN-13030 (RXN__8214)
   echinenone + a reduced electron acceptor + oxygen => an oxidized electron acceptor + 3-hydroxyechinenone + H2O  (CCO-CYTOSOL)
   Genes: PENSP12T00000004992 or PENSP12T00000005214 or PENSP12T00000009319

1104. no name ENZRXN-13032 (RXN__8215)
   3-hydroxyechinenone + oxygen => adonirubin + H2O  (CCO-CYTOSOL)
   Genes: PENSP12T00000004992 or PENSP12T00000005214 or PENSP12T00000009319

1105. no name ENZRXN-23367 (RXN__16092)
   andilesin B + a reduced electron acceptor => an oxidized electron acceptor + andilesin C  (CCO-CYTOSOL)
   Genes: PENSP12T00000001194

1106. (Z)-11-hexadecenoyl-CoA (E,Z)-10,12 desaturase (RXN__15113)
   (11Z)-hexadecenoyl-CoA + a reduced electron acceptor + oxygen => an oxidized electron acceptor + (10E,12Z)-10,12-hexadecadienoyl-CoA + 2 H2O  (CCO-CYTOSOL)
   Genes: PENSP12T00000000186

1107. no name ENZRXN-12073 (RXN__7634)
   gibberellin A9 + a reduced electron acceptor + oxygen => an oxidized electron acceptor + gibberellin A40 + H2O  (CCO-CYTOSOL)
   Genes: PENSP12T00000000709

1108. NAD-dependent alcohol dehydrogenase (r0255)
   D-glyceraldehyde + NADH => glycerol + NAD+  (CCO-CYTOSOL)
   Genes: PENSP12T00000003801 or PENSP12T00000004296

1109. ATP:glycerol 3-phosphotransferase (r0257)
   ATP + glycerol => ADP + sn-glycerol 3-phosphate  (CCO-CYTOSOL)
   Genes: PENSP12T00000003017 or PENSP12T00000007800

1110. no name ENZRXN-4641 (GLYCDEH__RXN)
   glycerol + NAD+ => dihydroxyacetone + NADH + H+  (CCO-CYTOSOL)
   Genes: PENSP12T00000009393

1111. no name ENZRXN-2804 (GLYCEROL__KIN__RXN)
   ATP + glycerol => ADP + sn-glycerol 3-phosphate + H+  (CCO-CYTOSOL)
   Genes: PENSP12T00000003017 or PENSP12T00000007800

1112. alcohol oxidase (r0254)
   glycerol + oxygen => dihydroxyacetone + hydrogen peroxide  (CCO-CYTOSOL)
   Genes: PENSP12T00000000686

1113. CDP-diacylglycerol:phosphatidylglycerol 3-phosphatidyltransferase (r0301)
   a CDP-diacylglycerol + an L-1-phosphatidyl-sn-glycerol => a cardiolipin + CMP  (CCO-CYTOSOL)
   Genes: PENSP12T00000000863

1114. no name ENZRXN-22856 (RXN__8141)
   a CDP-diacylglycerol + an L-1-phosphatidyl-sn-glycerol => a cardiolipin + CMP + H+  (CCO-CYTOSOL)
   Genes: PENSP12T00000005291

1115. phosphatidylglycerol phospholipase C activity (RXN__10807)
   an L-1-phosphatidyl-sn-glycerol + H2O => a 1,2-diacyl-sn-glycerol + sn-glycerol 3-phosphate + H+  (CCO-CYTOSOL)
   Genes: PENSP12T00000005136

1116. phosphatidate phosphatase (r0245)
   a lyso-phospholipid + H2O => 1-acyl-sn-glycerol + phosphate  (CCO-CYTOSOL)
   Genes: PENSP12T00000002138

1117. lysophospholipase/phospholipase B (r0313)
   a phosphatidylcholine => 2 a fatty acid + sn-glycero-3-phosphocholine  (CCO-CYTOSOL)
   Genes: PENSP12T00000009182

1118. sn-glycero-3-phosphocholine glycerophosphohydrolase (r0314)
   sn-glycero-3-phosphocholine + H2O => choline + sn-glycerol 3-phosphate  (CCO-CYTOSOL)
   Genes: PENSP12T00000005585

1119. phospholipase A2/lecithinase a/phosphatidase/phosphatidolipase/phospholipase A (r0302)
   a phosphatidylcholine => a fatty acid + a lyso-phosphatidylcholine  (CCO-CYTOSOL)
   Genes: PENSP12T00000005752

1120. lysophospholipase/phospholipase B (r0312)
   a lyso-phosphatidylcholine => a fatty acid + sn-glycero-3-phosphocholine  (CCO-CYTOSOL)
   Genes: PENSP12T00000009182

1121. no name ENZRXN0-6243 (RXN__11866)
   a cytidine 32 in tRNA + S-adenosyl-L-methionine => a 2'-O-methylcytidine32 in tRNA + S-adenosyl-L-homocysteine + H+  (CCO-CYTOSOL)
   Genes: PENSP12T00000000814

1122. no name ENZRXN-20208 (RXN__13226)
   an N-terminal-PPK-[protein] + 2 S-adenosyl-L-methionine => 2 S-adenosyl-L-homocysteine + an N terminal N,N-dimethyl-PPK-[protein] + 2 H+  (CCO-CYTOSOL)
   Genes: PENSP12T00000006267

1123. no name ENZRXN-24059 (RXN__16887)
   6-hydroxy-norbikaverin + S-adenosyl-L-methionine => S-adenosyl-L-homocysteine + norbikaverin  (CCO-CYTOSOL)
   Genes: PENSP12T00000001803

1124. no name ENZRXN-24060 (RXN__16888)
   norbikaverin + S-adenosyl-L-methionine => S-adenosyl-L-homocysteine + bikaverin  (CCO-CYTOSOL)
   Genes: PENSP12T00000001803

1125. no name ENZRXN3O-11523 (RXN__15845)
   a uracil2843 in 25S rRNA + S-adenosyl-L-methionine => an N3-methyluracil2843 in 25S rRNA + S-adenosyl-L-homocysteine + H+  (CCO-CYTOSOL)
   Genes: PENSP12T00000009065

1126. no name ENZRXN0-1087 (RXN0__949)
   a [lipoyl-carrier protein] N6-octanoyl-L-lysine + 2 a reduced [2Fe-2S] ferredoxin + 2 S-adenosyl-L-methionine + 2 a sulfurated => 2 5'-deoxyadenosine + a [lipoyl-carrier protein]-N6-lipoyl-L-lysine + 2 L-methionine + 2 an oxidized [2Fe-2S] ferredoxin + 2 an unsulfurated  (CCO-CYTOSOL)
   Genes: PENSP12T00000005867

1127. no name RXN-11758 (RXN__11758)
   a demethylated ubiquinol + S-adenosyl-L-methionine => S-adenosyl-L-homocysteine + H+ + an ubiquinol  (CCO-CYTOSOL)
   Genes: PENSP12T00000005781

1128. no name RXN-14550 (RXN__14550)
   adenine645 in 25S rRNA + S-adenosyl-L-methionine => N1-methyladenine645 in 25S rRNA + S-adenosyl-L-homocysteine + H+  (CCO-CYTOSOL)
   Genes: PENSP12T00000001438

1129. no name ENZRXN-22145 (RXN__14957)
   2 a reduced [2Fe-2S] ferredoxin + 2 S-adenosyl-L-methionine + 2 a sulfurated + a [pyruvate dehydrogenase E2 protein] N6-octanoyl-L-lysine => 2 5'-deoxyadenosine + 2 L-methionine + 2 an oxidized [2Fe-2S] ferredoxin + a [pyruvate dehydrogenase E2 protein] N6-lipoyl-L-lysine + 2 an unsulfurated  (CCO-CYTOSOL)
   Genes: PENSP12T00000005867

1130. no name RXN-11581 (RXN__11581)
   a guanosine2922 in 27S pre-rRNA + S-adenosyl-L-methionine => a 2-O-methylguanosine2922 in 27S pre-rRNA + S-adenosyl-L-homocysteine + H+  (CCO-CYTOSOL)
   Genes: PENSP12T00000001239

1131. no name CARNOSINE-N-METHYLTRANSFERASE-RXN (CARNOSINE__N__METHYLTRANSFERASE__RXN)
   carnosine + S-adenosyl-L-methionine => S-adenosyl-L-homocysteine + anserine + H+  (CCO-CYTOSOL)
   Genes: PENSP12T00000009824

1132. no name ENZRXN3O-190 (RXN3O__178)
   S-adenosyl-L-methionine + zymosterol => S-adenosyl-L-homocysteine + fecosterol + H+  (CCO-CYTOSOL)
   Genes: PENSP12T00000010569

1133. no name ENZRXN3O-207 (RXN3O__203)
   fecosterol => episterol  (CCO-CYTOSOL)
   Genes: PENSP12T00000005777

1134. C-4 methyl sterol oxidase (r1130)
   episterol + NADPH + oxygen => ergosta-5,7,24(28)-trien-3beta-ol + NADP+ + 2 H2O  (CCO-CYTOSOL)
   Genes: PENSP12T00000010554 or PENSP12T00000011002

1135. no name ENZRXN-7462 (RXN__707)
   ergosta-5,7,24(28)-trien-3beta-ol + NADPH + H+ => 24-methylenecholesterol + NADP+  (CCO-CYTOSOL)
   Genes: PENSP12T00000009566

1136. C-5 sterol desaturase (ERG3) (r1123)
   episterol + NADPH + oxygen => ergosta-5,7,24(28)-trien-3beta-ol + NADP+ + 2 H2O  (CCO-CYTOSOL)
   Genes: PENSP12T00000006358

1137. ubiquinone biosynthesis methyltransferase (r0511)
   6-methoxy-2-all-trans-octaprenyl-1,4-benzoquinone + S-adenosyl-L-methionine => S-adenosyl-L-homocysteine + 3-methyl-6-methoxy-2-octaprenyl-1,4-benzoquinone  (CCO-CYTOSOL)
   Genes: PENSP12T00000009701

1138. 2-octaprenyl-3-methyl-6-methoxy-1,4-benzoquinol hydroxylase (r0512)
   3-methyl-6-methoxy-2-octaprenyl-1,4-benzoquinone + NADPH + oxygen => NADP+ + 3-demethylubiquinol-8 + H2O  (CCO-CYTOSOL)
   Genes: PENSP12T00000003763

1139. no name ENZRXN-19188 (RXN__12368)
   S-adenosyl-L-methionine + a uridine44 in tRNAser => a 2'-O-methyluridine44 in tRNAser + S-adenosyl-L-homocysteine + H+  (CCO-CYTOSOL)
   Genes: PENSP12T00000005301

1140. no name ENZRXN-21790 (RXN__14517)
   guanine37 in tRNAPhe + S-adenosyl-L-methionine => S-adenosyl-L-homocysteine + H+ + an N1-methylguanine37 in tRNAPhe  (CCO-CYTOSOL)
   Genes: PENSP12T00000000422

1141. no name ENZRXN-19063 (RXN__12317)
   a [phosphatase 2A protein] C-terminal L-leucine + S-adenosyl-L-methionine => S-adenosyl-L-homocysteine + a [phosphatase 2A protein] C-terminal L-leucine methyl ester  (CCO-CYTOSOL)
   Genes: PENSP12T00000008705

1142. no name ENZRXN-19068 (RXN__12322)
   a [phosphatase 2A protein] C-terminal L-leucine methyl ester + H2O => methanol + H+ + a [phosphatase 2A protein] C-terminal L-leucine  (CCO-CYTOSOL)
   Genes: PENSP12T00000002229

1143. no name ENZRXN-15081 (RXN__9500)
   dihydrodemethylsterigmatocystin + S-adenosyl-L-methionine => S-adenosyl-L-homocysteine + dihydrosterigmatocystin + H+  (CCO-CYTOSOL)
   Genes: PENSP12T00000010452

1144. no name _2.1.1.85-RXN (2.1.1.85__RXN)
   a [protein]-L-histidine + S-adenosyl-L-methionine => S-adenosyl-L-homocysteine + H+ + a [protein] Ntau-methyl-histidine  (CCO-CYTOSOL)
   Genes: PENSP12T00000009864

1145. S-adenosyl-L-methionine:tRNAThr (cytosine32-N3)-methyltransferase (RXN__13998)
   a cytosine32 in tRNAthr + S-adenosyl-L-methionine => S-adenosyl-L-homocysteine + an N3-methylcytosine32 in tRNAthr  (CCO-CYTOSOL)
   Genes: PENSP12T00000002139

1146. no name ENZRXN-23880 (RXN__16694)
   trichosetin + S-adenosyl-L-methionine => S-adenosyl-L-homocysteine + equisetin + H+  (CCO-CYTOSOL)
   Genes: PENSP12T00000002268

1147. no name ENZRXN-5763 (2.1.1.143__RXN)
   24-methylenelophenol + S-adenosyl-L-methionine => S-adenosyl-L-homocysteine + 24-ethylidenelophenol + H+  (CCO-CYTOSOL)
   Genes: PENSP12T00000002924

1148. no name RXN-11634 (RXN__11634)
   an adenine1779/adenine1780 in 18S rRNA + 4 S-adenosyl-L-methionine => an N6-dimethyladenine1779/N6-dimethyladenine1780 in 18S rRNA + 4 S-adenosyl-L-homocysteine + 4 H+  (CCO-CYTOSOL)
   Genes: PENSP12T00000006340

1149. no name ENZRXN-20209 (RXN__13225)
   an N-terminal-(A/S)PK-[protein] + 3 S-adenosyl-L-methionine => 3 S-adenosyl-L-homocysteine + an N terminal N,N,N-trimethyl-(A/S)PK-[protein] + 3 H+  (CCO-CYTOSOL)
   Genes: PENSP12T00000006267

1150. no name RXN-13754 (RXN__13754)
   C30 botryococcene + 2 S-adenosyl-L-methionine => 2 S-adenosyl-L-homocysteine + 3,20-dimethyl-1,2,21,22-tetradehydro-2,3,20,21-tetrahydrobotryococcene + 2 H+  (CCO-CYTOSOL)
   Genes: PENSP12T00000002924

1151. no name ENZRXN-19194 (RXN__12377)
   a guanine26 in tRNA + 2 S-adenosyl-L-methionine => 2 S-adenosyl-L-homocysteine + 2 H+ + an N2dimethylguanine26 in tRNA  (CCO-CYTOSOL)
   Genes: PENSP12T00000010644

1152. no name ENZRXN-19192 (RXN__12374)
   a guanine10 in tRNA + S-adenosyl-L-methionine => S-adenosyl-L-homocysteine + H+ + an N2-methylguanine10 in tRNA  (CCO-CYTOSOL)
   Genes: PENSP12T00000007925 and PENSP12T00000006947

1153. botryococcene c-methyltransferase (RXN__13282)
   C30 botryococcene + S-adenosyl-L-methionine => S-adenosyl-L-homocysteine + showacene + H+  (CCO-CYTOSOL)
   Genes: PENSP12T00000002924

1154. showacene c-methyltransferase (RXN__13283)
   showacene + S-adenosyl-L-methionine => S-adenosyl-L-homocysteine + 3,20-dimethyl-1,2,21,22-tetradehydro-2,3,20,21-tetrahydrobotryococcene + H+  (CCO-CYTOSOL)
   Genes: PENSP12T00000002924

1155. no name ENZRXN-16861 (4.4.1.14__RXN)
   S-adenosyl-L-methionine => S-methyl-5'-thioadenosine + 1-aminocyclopropane-1-carboxylate + H+  (CCO-CYTOSOL)
   Genes: PENSP12T00000003953 or PENSP12T00000010586